4930447C04Rik
Organism: Mus musculus (translated from human by orthology)
Evidence: text mining, prediction, high-throughput screens or automatic expansion of pathway diagrams; not curated as such by hand
Identifier: D3YUI5

Text-mined or predicted regulation:
1. Transcription factors without a cited paper, each regulates transcription of 4930447C04Rik: Ctcf, E2f1, Foxa1 [PAZAR, DoRothEA confidence D]